Lactobacillus amylotrophicus DSM 20534 (Tjmoutinho/Lactobacillus): Streptomycin biosynthesis
Organism: Amylolactobacillus amylotrophicus DSM 20534
7 reactions and 7 genes.
The model file names no subsystems; reactions are grouped by the subsystem or pathway that their identifiers have in BiGG, VMH, KEGG or MetaCyc, so a group may be only a fragment of its pathway.

- Glucose-1-phosphate + TTP <=> PPi + dTDPglucose in the cytosol. dTTP:alpha-D-glucose-1-phosphate thymidylyltransferase (EC 2.7.7.24), encoded by 1423722_._3_._peg_._396.
- dTDPglucose => H2O + dTDP-4-oxo-6-deoxy-D-glucose in the cytosol. dTDPglucose 4,6-hydro-lyase (EC 4.2.1.46), encoded by 1423722_._3_._peg_._394.
- dTDP-4-oxo-6-deoxy-D-glucose <=> dTDP-4-oxo-L-rhamnose in the cytosol. dTDP-4-dehydro-6-deoxy-D-glucose 3,5-epimerase (EC 5.1.3.13), encoded by 1423722_._3_._peg_._395.
- NADP + dTDP-rhamnose <=> NADPH + H+ + dTDP-4-oxo-L-rhamnose in the cytosol. dTDP-6-deoxy-L-mannose:NADP+ 4-oxidoreductase (EC 1.1.1.133), encoded by 1423722_._3_._peg_._393 or 1423722_._3_._peg_._393.
- H2O + Inositol 3-phosphate => Phosphate + L-Inositol in the cytosol. 1D-myo-Inositol 3-phosphate phosphohydrolase (EC 3.1.3.25), encoded by 1423722_._3_._peg_._296.
- ATP + Streptomycin <=> ADP + Streptomycin 6-phosphate in the cytosol. ATP:streptomycin 6-phosphotransferase (EC 2.7.1.72), encoded by 1423722_._3_._peg_._1489.
- ATP + D-Glucose <=> ADP + H+ + D-glucose-6-phosphate in the cytosol. ATP:D-glucose 6-phosphotransferase (EC 2.7.1.1, 2.7.1.2), encoded by 1423722_._3_._peg_._16.